Two-component system - Microbacterium hominis
KEGG pathway mhos02020
Organism: Microbacterium hominis (Prokaryotes > Bacteria > Actinomycetota > Microbacterium)
Genes are placed on KEGG's reference pathway by orthology. The organism may not use every step.
Only part of this genome's gene assignments is listed here.
Class: Environmental Information Processing > Signal transduction

[Interactions and regulation (reference wiring, genes placed by orthology)]
* Orthophosphate is linked to CXR34_11555 [phoR] (relation type not given).

[Genes]
* cydB (CXR34_04920): cytochrome bd ubiquinol oxidase subunit II [K00426; EC 7.1.1.7]
* CXR34_09160: acetyl-CoA C-acyltransferase [K00626; EC 2.3.1.9]
* CXR34_02450: glycoside hydrolase 68 family protein [K00692; EC 2.4.1.10]
* CXR34_15120: cellobiohydrolase [K01179; EC 3.2.1.4]
* kdpB (CXR34_16610): potassium-transporting ATPase ATP-binding subunit [K01547; EC 7.2.2.6]
* glnA (CXR34_10385): glutamine synthetase [K01915; EC 6.3.1.2]
* glnA (CXR34_10415): glutamine synthetase [K01915; EC 6.3.1.2]
* pstS (CXR34_05215): phosphate ABC transporter substrate-binding protein PstS [K02040]
* CXR34_05480: phosphate-binding protein [K02040]
* CXR34_07775: hypothetical protein [K02651]
* uraH (CXR34_01270): hydroxyisourate hydrolase [K07127; EC 3.5.2.17]
* CXR34_16435: peptidase M15 [K07260; EC 3.4.17.14]
* CXR34_11555: two-component sensor histidine kinase [K07636; EC 2.7.13.3]
* CXR34_13645: two-component sensor histidine kinase [K07654; EC 2.7.13.3]
* CXR34_12640: C4-dicarboxylate transporter DctA [K11103]
* CXR34_15100: sensor histidine kinase [K11357; EC 2.7.13.3]
